MapMan bin: Solute transport > carrier-mediated transport > DMT superfamily > NST-TPT group > phosphometabolite transporter (TPT/PPT/GPT/XPT)
Species: Cucumis sativus L.
Database: MapMan bin assignment (PLAZA 5.0)
Identifier: 24.2.1.1.1
Parent bin: Solute transport > carrier-mediated transport > DMT superfamily > NST-TPT group

Genes assigned to this bin (7):
CsaV3_1G008560, CsaV3_1G044720, CsaV3_3G005290, CsaV3_3G009960, CsaV3_5G027270, CsaV3_5G033270, CsaV3_6G049170
